Target: Akr1b7
Organism: Rattus norvegicus (translated from human by orthology)
Identifier: A0A8I5ZN93

Regulation collected from pathway and interaction resources:
Signalling regulators without a cited paper, each activates Akr1b7: Herpud1, Herpud2 [Wang]
Jun (Transcription factor Jun) induces transcription of Akr1b7 [ExTRI, NTNU.Curated; PMID 10775801, 19236911, 22329800]
A0A0G2JSI8 induces transcription of Akr1b7 [ExTRI, HTRIdb; PMID 9324042, 20610535]
Ets1 induces transcription of Akr1b7 [ExTRI, NTNU.Curated; PMID 19236911]
Nfe2l2 (Nuclear factor erythroid 2-related factor 2) induces transcription of Akr1b7 [ExTRI, NTNU.Curated; PMID 21277289]
Nr5a1 (Steroidogenic factor 1) induces transcription of Akr1b7 [ExTRI, NTNU.Curated; PMID 11145742]
Sp1 (Transcription factor Sp1) induces transcription of Akr1b7 [ExTRI, NTNU.Curated; PMID 11145742]
Tp53 (Cellular tumor antigen p53) induces transcription of Akr1b7 [ExTRI, NTNU.Curated; PMID 19236911]